Protein sumoylation in Imshaugia aleurites

Class: Protein modification. Proteins placed by automatic annotation (unreviewed entries).

Other members. Genes: SIZ1 (IMSHALPRED_004194, A0A8H3I3Y5), IMSHALPRED_005660 (A0A8H3IKL0), UBA2 (IMSHALPRED_003464, A0A8H3J800)
